# microcephaly with or without chorioretinopathy, lymphedema, or mental retardation

Organism: Mus musculus
Source: Rat Genome Database disease ontology annotations
Evidence codes: ISO sequence orthology

A syndrome characterized by variable expression of microcephaly, ocular disorders including chorioretinopathy, congenital lymphedema of the lower limbs, and mild to moderate intellectual disability.

Genes annotated directly (1):
- Kif11 (kinesin family member 11): ISO from OMIM; ISO from ClinVar PMID:16199547

Identifier: DOID:0060349
Synonyms: CDMMR syndrome; chorioretinal dysplasia-microcephaly-mental retardation syndrome; KIF11-RELATED CONDITION; KIF11-RELATED DISORDERS; lymphedema and retinal folds with ficrocephaly and microphthalmos; lymphedema and retinal folds with microcephaly and microphthalmos
Parent terms: is a autosomal dominant disease; is a intellectual disability; is a microcephaly; is a syndrome; is a lymphedema; is a Facies; is a Retinal Dysplasia
